A KEGG organism pathway
Organism: Bacillus siamensis (Prokaryotes > Bacteria > Bacilli > Bacillus)
Projected from a reference pathway through KEGG orthologs, so not all of it need apply to this organism.

## Reactions
D-Glucose 1-phosphate => dTDP-glucose. dTTP + D-Glucose 1-phosphate <=> Diphosphate + dTDP-glucose (R02328, EC 2.7.7.24). Catalysed by glucose-1-phosphate thymidylyltransferase: CWD84_01610.
dTDP-glucose => dTDP-4-oxo-6-deoxy-D-glucose. dTDP-glucose <=> dTDP-4-oxo-6-deoxy-D-glucose + H2O (R06513, EC 4.2.1.46). Catalysed by dTDP-glucose 4,6-dehydratase: rfbB (CWD84_01615).

## Compounds on the reference map, across all species
D-Glucose 1-phosphate; dTDP-glucose; dTDP-4-amino-4,6-dideoxy-D-glucose; Acarbose; dTDP-4-oxo-6-deoxy-D-glucose; Validamycin A; 2-epi-5-epi-Valiolone; 2-epi-5-epi-Valiolone 7-phosphate; 5-epi-Valiolone 7-phosphate; 5-epi-Valiolone; 2-Keto-5-epi-valiolone; Valienone; Valienone 7-phosphate; Salbostatin; Cetoniacytone A; Validoxylamine A; alpha-D-Sedoheptulopyranose 7-phosphate; Acarbose 7IV-phosphate; 5-epi-Valiolol 7-phosphate; 1-epi-Valienol 7-phosphate; 1,7-Diphospho-1-epi-valienol; NDP-1-epi-valienol 7-phosphate; dTDP-acarviose-7-phosphate; 1-epi-Valienol 1-phosphate; NDP-1-epi-valienol; Salbostatin 6'-phosphate; Validamine 7-phosphate; Validone 7-phosphate; Validoxylamine A 7'-phosphate; 2-Amino-5-epi-valiolone; 2-Aminovalienone; Cetoniacytone B; Validamycin B; Valienol 1-phosphate; GDP-valienol; Valienol 7-phosphate

This pathway is Acarbose and validamycin biosynthesis - Bacillus siamensis.
KEGG pathway bsia00525
Class: Metabolism > Biosynthesis of other secondary metabolites

## Related pathways
Pentose phosphate pathway; Amino sugar and nucleotide sugar metabolism
